FMN biosynthesis in Methylovorus glucosotrophus SIP3-4

Class: Cofactor biosynthesis. Proteins placed by automatic annotation (unreviewed entries).

Sub-pathway: FMN from riboflavin (ATP route)
Step 1 of 1: riboflavin kinase (EC 2.7.1.26); FAD synthase (EC 2.7.7.2). Genes: Msip34_0520 (C6X9E8)
  riboflavin + ATP = FMN + ADP + H(+) [RHEA:14357]
  FMN + ATP + H(+) = FAD + diphosphate [RHEA:17237]
